MapMan bin: Protein translocation > nucleus > nucleocytoplasmic transport > nuclear pore complex (NPC) > inner ring > scaffold nucleoporin (NUP205)
Species: Olea europaea
Database: MapMan bin assignment (PLAZA 5.0)
Identifier: 23.5.1.1.2.1
Parent bin: Protein translocation > nucleus > nucleocytoplasmic transport > nuclear pore complex (NPC) > inner ring

Genes assigned to this bin (1):
- Oeu055885.1
